Organism: Podilymbus podiceps. Proteins placed by automatic annotation (unreviewed entries).

Sub-pathway: acetoacetate and fumarate from L-phenylalanine
Step 1 of 6: phenylalanine 4-monooxygenase (EC 1.14.16.1). Genes: Pah (PODPOD_R10979, A0A7L0STM2)
  (6R)-L-erythro-5,6,7,8-tetrahydrobiopterin + L-phenylalanine + O2 = (4aS,6R)-4a-hydroxy-L-erythro-5,6,7,8-tetrahydrobiopterin + L-tyrosine [RHEA:20273]
Step 2 of 6: tyrosine transaminase (EC 2.6.1.5); aromatic-amino-acid transaminase (EC 2.6.1.57). Genes: Tat (PODPOD_R06634, A0A7L0T356)
  L-tyrosine + 2-oxoglutarate = 3-(4-hydroxyphenyl)pyruvate + L-glutamate [RHEA:15093]
Step 4 of 6: homogentisate 1,2-dioxygenase (EC 1.13.11.5). Genes: Hgd (PODPOD_R11706, A0A7L0T923)
  homogentisate + O2 = 4-maleylacetoacetate + H(+) [RHEA:15449]
Step 5 of 6: maleylacetoacetate isomerase (EC 5.2.1.2); glutathione transferase (EC 2.5.1.18). Genes: Gstz1 (PODPOD_R02607, A0A7L0TEA9)
  4-maleylacetoacetate = 4-fumarylacetoacetate [RHEA:14817]
  RX + glutathione = an S-substituted glutathione + a halide anion + H(+) [RHEA:16437]
Step 6 of 6: fumarylacetoacetase (EC 3.7.1.2). Genes: Fah (PODPOD_R06462, A0A7L0STV6)
  4-fumarylacetoacetate + H2O = acetoacetate + fumarate + H(+) [RHEA:10244]

Pathway: L-phenylalanine degradation (amino-acid degradation) in Podilymbus podiceps.
